# Cell wall organisation > lignin > monolignol biosynthesis > Cyt-P450 hydroxylase scaffold protein (MSBP)

Organism: Chara braunii
Source: MapMan bin assignment (PLAZA 5.0)

Genes assigned to this bin (3):
- CBR_g19221
- CBR_g19518
- CBR_g30797

Identifier: 21.6.1.9
Parent bin: Cell wall organisation > lignin > monolignol biosynthesis
